Pectin degradation in Pedobacter suwonensis

Class: Glycan metabolism. Proteins placed by automatic annotation (unreviewed entries).

Sub-pathway: 2-dehydro-3-deoxy-D-gluconate from pectin
Step 1 of 5: pectinesterase (EC 3.1.1.11). Genes: SAMN04488511_103158 (A0A1I0STH1), SAMN04488511_103170 (A0A1I0SVM8)
  [(1->4)-alpha-D-galacturonosyl methyl ester](n) + n H2O = [(1->4)-alpha-D-galacturonosyl](n) + n methanol + n H(+) [RHEA:22380]
Step 4 of 5: 5-dehydro-4-deoxy-D-glucuronate isomerase (EC 5.3.1.17). Genes: kduI (SAMN04488511_111161, A0A1I0TM69)
  5-dehydro-4-deoxy-D-glucuronate = 3-deoxy-D-glycero-2,5-hexodiulosonate [RHEA:23896]
